L-valine biosynthesis in Haloechinothrix alba

Class: Amino-acid biosynthesis. Proteins placed by automatic annotation (unreviewed entries).

Sub-pathway: L-valine from pyruvate
Step 1 of 4: acetolactate synthase (EC 2.2.1.6). Genes: SAMN06265360_10389 (A0A238VLW8), SAMN06265360_10388 (A0A238VMG6)
  2 pyruvate + H(+) = (2S)-2-acetolactate + CO2 [RHEA:25249]
Step 2 of 4: ketol-acid reductoisomerase (NADP(+)) (EC 1.1.1.86); ketol-acid reductoisomerase [NAD(P)(+)] (EC 1.1.1.383). Genes: ilvC (SAMN06265360_10390, A0A238VPG7)
  (2R)-2,3-dihydroxy-3-methylbutanoate + NADP(+) = (2S)-2-acetolactate + NADPH + H(+) [RHEA:22068]
  (2R,3R)-2,3-dihydroxy-3-methylpentanoate + NADP(+) = (S)-2-ethyl-2-hydroxy-3-oxobutanoate + NADPH + H(+) [RHEA:13493]
Step 3 of 4: dihydroxy-acid dehydratase (EC 4.2.1.9). Genes: ilvD (SAMN06265360_114135, A0A238YD63)
  (2R)-2,3-dihydroxy-3-methylbutanoate = 3-methyl-2-oxobutanoate + H2O [RHEA:24809]
  (2R,3R)-2,3-dihydroxy-3-methylpentanoate = (S)-3-methyl-2-oxopentanoate + H2O [RHEA:27694]
Step 3 of 4: dihydroxy-acid dehydratase (EC 4.2.1.9). Genes: ilvD (SAMN06265360_108194, A0A238X1M0)
  (2R,3R)-2,3-dihydroxy-3-methylpentanoate = (S)-3-methyl-2-oxopentanoate + H2O [RHEA:27694]
  (2R)-2,3-dihydroxy-3-methylbutanoate = 3-methyl-2-oxobutanoate + H2O [RHEA:24809]
Step 4 of 4: branched-chain-amino-acid transaminase (EC 2.6.1.42). Genes: SAMN06265360_106183 (A0A238WIA1)
  L-leucine + 2-oxoglutarate = 4-methyl-2-oxopentanoate + L-glutamate [RHEA:18321]
  L-valine + 2-oxoglutarate = 3-methyl-2-oxobutanoate + L-glutamate [RHEA:24813]
  L-isoleucine + 2-oxoglutarate = (S)-3-methyl-2-oxopentanoate + L-glutamate [RHEA:24801]
